Pathway: Aminoacyl-tRNA biosynthesis - Bacillus glycinifermentans
KEGG pathway bgy00970
Organism: Bacillus glycinifermentans (Prokaryotes > Bacteria > Bacilli > Bacillus)
Derived from the reference map by orthology, which does not show that the pathway is active here.
Class: Genetic Information Processing > Translation

## Reactions
  L-Tyrosine => L-Tyrosyl-tRNA(Tyr). ATP + L-Tyrosine + tRNA(Tyr) <=> AMP + Diphosphate + L-Tyrosyl-tRNA(Tyr) (R02918, EC 6.1.1.1). Catalysed by tyrosyl-tRNA synthetase: BGLY_2504, tyrS1 (BGLY_3514).
  L-Alanine => L-Alanyl-tRNA. ATP + L-Alanine + tRNA(Ala) <=> AMP + Diphosphate + L-Alanyl-tRNA (R03038, EC 6.1.1.7). Catalysed by alanyl-tRNA synthetase: alaS (BGLY_3190).
  L-Arginine => L-Arginyl-tRNA(Arg). ATP + L-Arginine + tRNA(Arg) <=> AMP + Diphosphate + L-Arginyl-tRNA(Arg) (R03646, EC 6.1.1.19). Catalysed by arginyl-tRNA synthetase: argS (BGLY_4376).
  L-Asparagine => L-Asparaginyl-tRNA(Asn). ATP + L-Asparagine + tRNA(Asn) <=> AMP + Diphosphate + L-Asparaginyl-tRNA(Asn) (R03648, EC 6.1.1.22). Catalysed by asparaginyl-tRNA synthetase: asnS (BGLY_2645).
  L-Asparaginyl-tRNA(Asn) => L-Aspartyl-tRNA(Asn). L-Asparaginyl-tRNA(Asn) + L-Glutamate + Orthophosphate + ADP <=> L-Aspartyl-tRNA(Asn) + L-Glutamine + ATP + H2O (R04212, EC 6.3.5.6). Catalysed by aspartyl-tRNA(Asn)/glutamyl-tRNA(Gln) amidotransferase subunit A: gatA (BGLY_0745); aspartyl-tRNA(Asn)/glutamyl-tRNA(Gln) amidotransferase subunit B: gatB (BGLY_0746); aspartyl-tRNA(Asn)/glutamyl-tRNA(Gln) amidotransferase subunit C: gatC (BGLY_0744).
  L-Cysteine => L-Cysteinyl-tRNA(Cys). ATP + L-Cysteine + tRNA(Cys) <=> AMP + Diphosphate + L-Cysteinyl-tRNA(Cys) (R03650, EC 6.1.1.16). Catalysed by cysteinyl-tRNA synthetase: cysS (BGLY_0103).
  L-Glutamate => L-Glutamyl-tRNA(Gln). ATP + L-Glutamate + tRNA(Gln) <=> AMP + Diphosphate + L-Glutamyl-tRNA(Gln) (R03651, EC 6.1.1.24). Catalysed by nondiscriminating glutamyl-tRNA synthetase: gltX (BGLY_0100).
  Glutaminyl-tRNA => L-Glutamyl-tRNA(Gln). Glutaminyl-tRNA + L-Glutamate + Orthophosphate + ADP <=> L-Glutamyl-tRNA(Gln) + L-Glutamine + ATP + H2O (R03905, EC 6.3.5.7). Catalysed by aspartyl-tRNA(Asn)/glutamyl-tRNA(Gln) amidotransferase subunit A: gatA; aspartyl-tRNA(Asn)/glutamyl-tRNA(Gln) amidotransferase subunit B: gatB; aspartyl-tRNA(Asn)/glutamyl-tRNA(Gln) amidotransferase subunit C: gatC.
  Glycine => Glycyl-tRNA(Gly). ATP + Glycine + tRNA(Gly) <=> AMP + Diphosphate + Glycyl-tRNA(Gly) (R03654, EC 6.1.1.14). Catalysed by glycyl-tRNA synthetase alpha chain: glyQ (BGLY_2982); glycyl-tRNA synthetase beta chain: glyS (BGLY_2981).
  L-Histidine => L-Histidyl-tRNA(His). ATP + L-Histidine + tRNA(His) <=> AMP + Diphosphate + L-Histidyl-tRNA(His) (R03655, EC 6.1.1.21). Catalysed by histidyl-tRNA synthetase: hisS (BGLY_3208).
  L-Isoleucine => L-Isoleucyl-tRNA(Ile). ATP + L-Isoleucine + tRNA(Ile) <=> AMP + Diphosphate + L-Isoleucyl-tRNA(Ile) (R03656, EC 6.1.1.5). Catalysed by isoleucyl-tRNA synthetase: ileS (BGLY_1757).
  L-Leucine => L-Leucyl-tRNA. ATP + L-Leucine + tRNA(Leu) <=> AMP + Diphosphate + L-Leucyl-tRNA (R03657, EC 6.1.1.4). Catalysed by leucyl-tRNA synthetase: leuS (BGLY_3577).
  L-Lysine => L-Lysyl-tRNA. ATP + L-Lysine + tRNA(Lys) <=> AMP + Diphosphate + L-Lysyl-tRNA (R03658, EC 6.1.1.6). Catalysed by lysyl-tRNA synthetase, class II: lysS (BGLY_0090).
  L-Methionine => L-Methionyl-tRNA. ATP + L-Methionine + tRNA(Met) <=> AMP + Diphosphate + L-Methionyl-tRNA (R03659, EC 6.1.1.10). Catalysed by methionyl-tRNA synthetase: metG (BGLY_0044).
  L-Methionyl-tRNA + 10-Formyltetrahydrofolate <=> Tetrahydrofolate + N-Formylmethionyl-tRNA (R03940, EC 2.1.2.9). Catalysed by methionyl-tRNA formyltransferase: fmt (BGLY_1790).
  L-Phenylalanine => L-Phenylalanyl-tRNA(Phe). ATP + L-Phenylalanine + tRNA(Phe) <=> AMP + Diphosphate + L-Phenylalanyl-tRNA(Phe) (R03660, EC 6.1.1.20). Catalysed by phenylalanyl-tRNA synthetase alpha chain: pheS (BGLY_3399); phenylalanyl-tRNA synthetase beta chain: pheT (BGLY_3398).
  L-Proline => L-Prolyl-tRNA(Pro). ATP + L-Proline + tRNA(Pro) <=> AMP + Diphosphate + L-Prolyl-tRNA(Pro) (R03661, EC 6.1.1.15). Catalysed by prolyl-tRNA synthetase: proS (BGLY_1872).
  L-Serine => L-Seryl-tRNA(Ser). ATP + L-Serine + tRNA(Ser) <=> AMP + Diphosphate + L-Seryl-tRNA(Ser) (R03662, EC 6.1.1.11). Catalysed by seryl-tRNA synthetase: serS (BGLY_0012).
  L-Threonine => L-Threonyl-tRNA(Thr). ATP + L-Threonine + tRNA(Thr) <=> AMP + Diphosphate + L-Threonyl-tRNA(Thr) (R03663, EC 6.1.1.3). Catalysed by threonyl-tRNA synthetase: thrS (BGLY_3431).
  L-Tryptophan => L-Tryptophanyl-tRNA(Trp). ATP + L-Tryptophan + tRNA(Trp) <=> AMP + Diphosphate + L-Tryptophanyl-tRNA(Trp) (R03664, EC 6.1.1.2). Catalysed by tryptophanyl-tRNA synthetase: trpS (BGLY_1255).
  L-Valine => L-Valyl-tRNA(Val). ATP + L-Valine + tRNA(Val) <=> AMP + Diphosphate + L-Valyl-tRNA(Val) (R03665, EC 6.1.1.9). Catalysed by valyl-tRNA synthetase: valS (BGLY_3266).
  L-Aspartate => L-Aspartyl-tRNA(Asp). tRNA(Asp) + L-Aspartate + ATP <=> L-Aspartyl-tRNA(Asp) + Diphosphate + AMP (R05577, EC 6.1.1.12). Catalysed by aspartyl-tRNA synthetase: aspS (BGLY_3207).
  L-Glutamate => L-Glutamyl-tRNA(Glu). tRNA(Glu) + L-Glutamate + ATP <=> L-Glutamyl-tRNA(Glu) + Diphosphate + AMP (R05578, EC 6.1.1.24). Catalysed by nondiscriminating glutamyl-tRNA synthetase: gltX.
  L-Serine => L-Seryl-tRNA(Sec). ATP + L-Serine + tRNA(Sec) <=> AMP + Diphosphate + L-Seryl-tRNA(Sec) (R08218, EC 6.1.1.11). Catalysed by seryl-tRNA synthetase: serS.

## Other genes on the map
  BGLY_T024: tRNA-Asn [K14220]
  BGLY_T040: tRNA-Asp [K14221]
  BGLY_T048: tRNA Cys [K14222]
  BGLY_T007: tRNA-Glu [K14224]
  BGLY_T062: tRNA-Phe [K14231]
  BGLY_T036: tRNA-Ser [K14233]
  BGLY_T044: tRNA Trp [K14235]
  BGLY_T043: tRNA-Tyr [K14236]
